AGORA2 Enterococcus gallinarum ERR2221329: Thiamine metabolism
Organism: Enterococcus gallinarum ERR2221329
4 reactions and 4 genes.

reaction | equation | compartment | EC | gene rule | PMID
hydroxymethylpyrimidine kinase (ATP) | 4-Amino-5-hydroxymethyl-2-methylpyrimidine + ATP -> 4-Amino-2-methyl-5-phosphomethylpyrimidine + ADP + H+ | cytosol | 2.7.1.49 | ERR2221329.contigs.RAST.CDS.1405 | -
phosphomethylpyrimidine kinase | 4-Amino-2-methyl-5-phosphomethylpyrimidine + ATP -> 2-Methyl-4-amino-5-hydroxymethylpyrimidine diphosphate + ADP | cytosol | 2.7.4.7 | ERR2221329.contigs.RAST.CDS.1405 | -
thiazole phosphate synthesis | ATP + L-cysteine + 1-deoxy-D-xylulose 5-phosphate + L-tyrosine -> 4-Hydroxy-benzyl alcohol + 4-Methyl-5-(2-phosphoethyl)-thiazole + L-alanine + AMP + CO2 + H2O + H+ + Diphosphate | cytosol | - | unknown genes and (ERR2221329.contigs.RAST.CDS.373 or ERR2221329.contigs.RAST.CDS.2217) and unknown genes | -
Thiamin Pyrophosphokinase (Ec 2.7.6.2) | ATP + Thiamin -> AMP + H+ + Thiamine diphosphate | cytosol | 2.7.6.2 | ERR2221329.contigs.RAST.CDS.780 | -